Pnalgiovense (Penicillium-GEMs): patulin biosynthesis
Organism: Penicillium nalgiovense
5 reactions and 4 genes.
The model file names no subsystems; reactions are grouped by the subsystem or pathway that their identifiers have in BiGG, VMH, KEGG or MetaCyc, so a group may be only a fragment of its pathway.

- 3 malonyl-CoA + NADPH + acetyl-CoA + 3 H+ => 4 CoA + 6-methylsalicylate + H2O + NADP+ + 3 CO2 in the CCO-CYTOSOL. no name ENZRXN-9221, encoded by PENSP3T00000000843.
- 6-methylsalicylate + H+ => CO2 + 3-methylphenol in the CCO-CYTOSOL. no name ENZRXN-22745, encoded by PENSP3T00000006499.
- NADPH + oxygen + H+ + 3-methylphenol => NADP+ + 3-hydroxybenzyl alcohol + H2O in the CCO-CYTOSOL. no name ENZRXN-22748, encoded by PENSP3T00000009616.
- 3-hydroxybenzyl alcohol + NADPH + oxygen + H+ => H2O + gentisyl alcohol + NADP+ in the CCO-CYTOSOL. no name ENZRXN-22747, encoded by PENSP3T00000007034.
- 3-methylphenol + oxygen + NADPH + H+ => H2O + NADP+ + toluquinol in the CCO-CYTOSOL. no name ENZRXN-22746, encoded by PENSP3T00000007034.